Organism: Alkalitalea saponilacus. Proteins placed by automatic annotation (unreviewed entries).

Sub-pathway: AMP from ADP
Step 1 of 1: adenylate kinase (EC 2.7.4.3). Genes: adk (SAMN03080601_00220, A0A1T5AE96)
  AMP + ATP = 2 ADP [RHEA:12973]

Pathway: AMP biosynthesis via salvage pathway (purine metabolism) in Alkalitalea saponilacus.
